Cell cycle organisation > mitosis and meiosis > meiotic recombination > DNA strand exchange > RPA presynaptic filament assembly factor complex > component RPA3
Ceratophyllum demersum, MapMan bin assignment (PLAZA 5.0)

Identifier: 13.3.5.4.4.3
Parent bin: Cell cycle organisation > mitosis and meiosis > meiotic recombination > DNA strand exchange > RPA presynaptic filament assembly factor complex

Genes assigned to this bin (1):
- CDE08G1222
